Transport, Outer Membrane Porin in Defluviitalea phaphyphila Alg1
Subsystem of EMBL GEMs Defluviitalea phaphyphila Alg1, a genome-scale metabolic model of Defluviitalea phaphyphila Alg1. It holds 57 reactions and 3 genes.
The model file names no subsystems; reactions are grouped by the subsystem or pathway that their identifiers have in BiGG, VMH, KEGG or MetaCyc, so a group may be only a fragment of its pathway.

- L-alanine-D-glutamate-meso-2,6-diaminoheptanedioate [extracellular space] ⇌ L-alanine-D-glutamate-meso-2,6-diaminoheptanedioate [periplasm]. LalaDgluMdap (tripeptide) transport via diffusion (extracellular to periplasm), no gene assigned.
- 5-Dehydro-D-gluconate [extracellular space] ⇌ 5-Dehydro-D-gluconate [periplasm]. 5-Dehydro-D-gluconate transport via diffusion (extracellular to periplasm), no gene assigned.
- Acetate [extracellular space] ⇌ Acetate [periplasm]. Acetate transport via diffusion (extracellular to periplasm), encoded by WP_058485162.1.
- Adenine [extracellular space] ⇌ Adenine [periplasm]. Adenine transport via diffusion (extracellular to periplasm), no gene assigned.
- N-Acetyl-D-glucosamine(anhydrous)N-Acetylmuramic acid [extracellular space] ⇌ N-Acetyl-D-glucosamine(anhydrous)N-Acetylmuramic acid [periplasm]. GlcNAc-anhMurNAc transport via diffusion (extracellular to periplasm), no gene assigned.
- L-Arginine [extracellular space] ⇌ L-Arginine [periplasm]. L-arginine transport via diffusion (extracellular to periplasm), no gene assigned.
- Arsenite [extracellular space] ⇌ Arsenite [periplasm]. Arsenite transport via diffusion (extracellular to periplasm), no gene assigned.
- Butyrate (n-C4:0) [extracellular space] ⇌ Butyrate (n-C4:0) [periplasm]. Butyrate transport via diffusion (extracellular to periplasm), encoded by WP_058485162.1.
- Calcium [extracellular space] ⇌ Calcium [periplasm]. Calcium (Ca+2) transport via diffusion (extracellular to periplasm) (EC 3.6.3.8), encoded by WP_058485162.1.
- Cadmium [extracellular space] ⇌ Cadmium [periplasm]. Cadmium (Cd+2) transport via diffusion (extracellular to periplasm), encoded by WP_058485162.1.
- Choline [extracellular space] ⇌ Choline [periplasm]. Choline transport via diffusion (extracellular to periplasm), no gene assigned.
- Chloride [extracellular space] ⇌ Chloride [periplasm]. Chloride (Cl-1) transport via diffusion (extracellular to periplasm), encoded by WP_058485162.1.
- CO2 [extracellular space] ⇌ CO2 [periplasm]. CO2 transport via diffusion (extracellular to periplasm), encoded by WP_058485162.1.
- Co2+ [extracellular space] ⇌ Co2+ [periplasm]. Cobalt (Co+2) transport via diffusion (extracellular to periplasm), encoded by WP_058485162.1.
- Cytosine [extracellular space] ⇌ Cytosine [periplasm]. Cytosine transport via diffusion (extracellular to periplasm), no gene assigned.
- Cu2+ [extracellular space] ⇌ Cu2+ [periplasm]. Copper (Cu+2) transport via diffusion (extracellular to periplasm), encoded by WP_058485162.1.
- D Arabinose [extracellular space] ⇌ D Arabinose [periplasm]. D-arabinose transport via diffusion (extracellular to periplasm), encoded by WP_058486626.1.
- D-Serine [extracellular space] ⇌ D-Serine [periplasm]. D-serine transport via diffusion (extracellular to periplasm), no gene assigned.
- Ethanol [extracellular space] ⇌ Ethanol [periplasm]. Ethanol transport via diffusion (extracellular to periplasm), encoded by WP_058485162.1.
- Formaldehyde [extracellular space] ⇌ Formaldehyde [periplasm]. Formaldehyde transport via diffusion (extracellular to periplasm), no gene assigned.
- Fe2+ [extracellular space] ⇌ Fe2+ [periplasm]. Iron (II) transport via diffusion (extracellular to periplasm), encoded by WP_058485162.1.
- Fe3+ [extracellular space] ⇌ Fe3+ [periplasm]. Iron (III) transport via diffusion (extracellular to periplasm), encoded by WP_058485162.1.
- Formate [extracellular space] ⇌ Formate [periplasm]. Formate transport via diffusion (extracellular to periplasm), encoded by WP_058485162.1.
- Glycerophosphoglycerol [extracellular space] ⇌ Glycerophosphoglycerol [periplasm]. Glycerophoglycerol transport via diffusion (extracellular to periplasm), no gene assigned.
- L-Galactonate [extracellular space] ⇌ L-Galactonate [periplasm]. L-galactonate transport via diffusion (extracellular to periplasm), no gene assigned.
- D-Galacturonate [extracellular space] ⇌ D-Galacturonate [periplasm]. D-galacturonate transport via diffusion (extracellular to periplasm), encoded by WP_058485162.1.
- D-Gluconate [extracellular space] ⇌ D-Gluconate [periplasm]. D-gluconate transport via diffusion (extracellular to periplasm), no gene assigned.
- D-Glucuronate [extracellular space] ⇌ D-Glucuronate [periplasm]. D-glucuronat transport via diffusion (extracellular to periplasm), encoded by WP_058485162.1.
- Glycerol [extracellular space] ⇌ Glycerol [periplasm]. Glycerol transport via diffusion (extracellular to periplasm), encoded by WP_058485162.1.
- H2O [extracellular space] ⇌ H2O [periplasm]. H2O transport via diffusion (extracellular to periplasm), encoded by WP_058484987.1 or WP_058485162.1 (can also be spontaneous).
- H2 [extracellular space] ⇌ H2 [periplasm]. Hydrogen transport via diffusion (extracellular to periplasm), encoded by WP_058485162.1.
- L-Histidine [extracellular space] ⇌ L-Histidine [periplasm]. L-histidine transport via diffusion (extracellular to periplasm), no gene assigned.
- H+ [extracellular space] ⇌ H+ [periplasm]. Proton transport via diffusion (extracellular to periplasm), encoded by WP_058485162.1.
- Hypoxanthine [extracellular space] ⇌ Hypoxanthine [periplasm]. Hypoxanthine transport via diffusion (extracellular to periplasm), encoded by WP_058485162.1.
- L-Idonate [extracellular space] ⇌ L-Idonate [periplasm]. L-idonate transport via diffusion (extracellular to periplasm), no gene assigned.
- L-Isoleucine [extracellular space] ⇌ L-Isoleucine [periplasm]. L-isoleucine transport via diffusion (extracellular to periplasm), encoded by WP_058485162.1.
- Myo-Inositol [extracellular space] ⇌ Myo-Inositol [periplasm]. Inositol transport via diffusion (extracellular to periplasm), no gene assigned.
- Potassium [extracellular space] ⇌ Potassium [periplasm]. Potassium transport via diffusion (extracellular to periplasm), encoded by WP_058485162.1.
- L-Leucine [extracellular space] ⇌ L-Leucine [periplasm]. L-leucine transport via diffusion (extracellular to periplasm), encoded by WP_058485162.1.
- L-Lysine [extracellular space] ⇌ L-Lysine [periplasm]. L-lysine transport via diffusion (extracellular to periplasm), encoded by WP_058485162.1.
- 2(alpha-D-Mannosyl)-D-glycerate [extracellular space] ⇌ 2(alpha-D-Mannosyl)-D-glycerate [periplasm]. 2-O-alpha-mannosyl-D-glycerate transport via diffusion (extracellular to periplasm), no gene assigned.
- Methanol [extracellular space] ⇌ Methanol [periplasm]. Methanol transport via diffusion (extracellular to periplasm), encoded by WP_058485162.1.
- Magnesium [extracellular space] ⇌ Magnesium [periplasm]. Magnesium (Mg+2) transport via diffusion (extracellular to periplasm), encoded by WP_058485162.1.
- Mn2+ [extracellular space] ⇌ Mn2+ [periplasm]. Manganese (Mn+2) transport via diffusion (extracellular to periplasm), encoded by WP_058485162.1.
- Sodium [extracellular space] ⇌ Sodium [periplasm]. Sodium transport via diffusion (extracellular to periplasm), encoded by WP_058485162.1.
- Ammonium [extracellular space] ⇌ Ammonium [periplasm]. Ammonia transport via diffusion (extracellular to periplasm), encoded by WP_058485162.1 (can also be spontaneous).
- Nickel [extracellular space] ⇌ Nickel [periplasm]. Nickel transport via diffusion (extracellular to periplasm), encoded by WP_058485162.1.
- Nitrite [extracellular space] ⇌ Nitrite [periplasm]. Nitrite transport via diffusion (extracellular to periplasm), encoded by WP_058485162.1.
- Nitrate [extracellular space] ⇌ Nitrate [periplasm]. Nitrate transport via diffusion (extracellular to periplasm), encoded by WP_058485162.1.
- Ornithine [extracellular space] ⇌ Ornithine [periplasm]. Ornithine transport via diffusion (extracellular to periplasm), no gene assigned.
- Phosphate [extracellular space] ⇌ Phosphate [periplasm]. Phosphate transport via diffusion (extracellular to periplasm), encoded by WP_058485162.1.
- Propionate (n-C3:0) [extracellular space] ⇌ Propionate (n-C3:0) [periplasm]. Propionate transport via diffusion, encoded by WP_058485162.1.
- Pyruvate [extracellular space] ⇌ Pyruvate [periplasm]. Pyruvate transport via diffusion (extracellular to periplasm), encoded by WP_058485162.1.
- Sulfate [extracellular space] ⇌ Sulfate [periplasm]. Sulfate transport via diffusion (extracellular to periplasm), encoded by WP_058485162.1.
- L-Valine [extracellular space] ⇌ L-Valine [periplasm]. L-valine transport via diffusion (extracellular to periplasm), encoded by WP_058485162.1.
- D-Xylose [extracellular space] ⇌ D-Xylose [periplasm]. D-xylose transport via diffusion (extracellular to periplasm), no gene assigned.
- Zinc [extracellular space] ⇌ Zinc [periplasm]. Zinc (Zn+2) transport via diffusion (extracellular to periplasm), encoded by WP_058485162.1.

Genes: WP_058485162.1, WP_058486626.1, WP_058484987.1